Pathway: Fatty acid biosynthesis - Pseudomonas chlororaphis PA23
KEGG pathway pch00061
Organism: Pseudomonas chlororaphis PA23 (Prokaryotes > Bacteria > other Gammaproteobacteria > Pseudomonas)
Genes are placed on KEGG's reference pathway by orthology. The organism may not use every step.
Class: Metabolism > Lipid metabolism

[Fatty acid biosynthesis, elongation (module M00083, complete in this genome)]
1) Acetyl-[acyl-carrier protein] + Malonyl-[acyl-carrier protein] => Acetoacetyl-[acp]. Acetyl-[acyl-carrier protein] + Malonyl-[acyl-carrier protein] <=> Acetoacetyl-[acp] + CO2 + Acyl-carrier protein (R04355, EC 2.3.1.179, 2.3.1.41). Catalysed by 3-oxoacyl-[acyl-carrier-protein] synthase I: EY04_01690, EY04_08255, EY04_18315; 3-oxoacyl-[acyl-carrier-protein] synthase II: EY04_01675, EY04_08585, EY04_10035, EY04_25860.
2) Acetoacetyl-[acp] <=> (3R)-3-Hydroxybutanoyl-[acyl-carrier protein]. (3R)-3-Hydroxybutanoyl-[acyl-carrier protein] + NADP+ <=> Acetoacetyl-[acp] + NADPH + H+ (R04533, EC 1.1.1.100). Catalysed by 3-oxoacyl-[acyl-carrier protein] reductase: EY04_00745, fabG (EY04_01680), fabG (EY04_02840), fabG (EY04_08575), EY04_08875, EY04_14900, EY04_14940, EY04_15515, EY04_16185, fabG (EY04_24690), EY04_25830.
3) (3R)-3-Hydroxybutanoyl-[acyl-carrier protein] <=> But-2-enoyl-[acyl-carrier protein]. (3R)-3-Hydroxybutanoyl-[acyl-carrier protein] <=> But-2-enoyl-[acyl-carrier protein] + H2O (R04428, EC 4.2.1.59). Catalysed by 3-hydroxyacyl-[acyl-carrier protein] dehydratase / trans-2-decenoyl-[acyl-carrier protein] isomerase: EY04_08260; 3-hydroxyacyl-[acyl-carrier-protein] dehydratase: EY04_05270.
4) But-2-enoyl-[acyl-carrier protein] <=> Butyryl-[acp]. Butyryl-[acp] + NAD+ <=> But-2-enoyl-[acyl-carrier protein] + NADH + H+ (R04429, EC 1.3.1.9). Catalysed by enoyl-[acyl-carrier protein] reductase / trans-2-enoyl-CoA reductase (NAD+): EY04_12735.
5) Butyryl-[acp] + Malonyl-[acyl-carrier protein] => 3-Oxohexanoyl-[acp]. Butyryl-[acp] + Malonyl-[acyl-carrier protein] <=> 3-Oxohexanoyl-[acp] + CO2 + Acyl-carrier protein (R04952, EC 2.3.1.179, 2.3.1.41). Catalysed by 3-oxoacyl-[acyl-carrier-protein] synthase I: EY04_01690, EY04_08255, EY04_18315; 3-oxoacyl-[acyl-carrier-protein] synthase II: EY04_01675, EY04_08585, EY04_10035, EY04_25860.
6) 3-Oxohexanoyl-[acp] <=> (3R)-3-Hydroxyhexanoyl-[acyl-carrier protein]. (3R)-3-Hydroxyhexanoyl-[acyl-carrier protein] + NADP+ <=> 3-Oxohexanoyl-[acp] + NADPH + H+ (R04953, EC 1.1.1.100). Catalysed by 3-oxoacyl-[acyl-carrier protein] reductase: EY04_00745, fabG, EY04_08875, EY04_14900, EY04_14940, EY04_15515, EY04_16185, EY04_25830.
7) (3R)-3-Hydroxyhexanoyl-[acyl-carrier protein] <=> trans-Hex-2-enoyl-[acp]. (3R)-3-Hydroxyhexanoyl-[acyl-carrier protein] <=> trans-Hex-2-enoyl-[acp] + H2O (R04954, EC 4.2.1.59). Catalysed by 3-hydroxyacyl-[acyl-carrier protein] dehydratase / trans-2-decenoyl-[acyl-carrier protein] isomerase: EY04_08260; 3-hydroxyacyl-[acyl-carrier-protein] dehydratase: EY04_05270.
8) trans-Hex-2-enoyl-[acp] <=> Hexanoyl-[acp]. Hexanoyl-[acp] + NAD+ <=> trans-Hex-2-enoyl-[acp] + NADH + H+ (R04955, EC 1.3.1.9). Catalysed by enoyl-[acyl-carrier protein] reductase / trans-2-enoyl-CoA reductase (NAD+): EY04_12735.
9) Hexanoyl-[acp] + Malonyl-[acyl-carrier protein] => 3-Oxooctanoyl-[acp]. Hexanoyl-[acp] + Malonyl-[acyl-carrier protein] <=> 3-Oxooctanoyl-[acp] + CO2 + Acyl-carrier protein (R04957, EC 2.3.1.179, 2.3.1.41). Catalysed by 3-oxoacyl-[acyl-carrier-protein] synthase I: EY04_01690, EY04_08255, EY04_18315; 3-oxoacyl-[acyl-carrier-protein] synthase II: EY04_01675, EY04_08585, EY04_10035, EY04_25860.
10) 3-Oxooctanoyl-[acp] <=> (3R)-3-Hydroxyoctanoyl-[acyl-carrier protein]. (3R)-3-Hydroxyoctanoyl-[acyl-carrier protein] + NADP+ <=> 3-Oxooctanoyl-[acp] + NADPH + H+ (R04536, EC 1.1.1.100). Catalysed by 3-oxoacyl-[acyl-carrier protein] reductase: EY04_00745, fabG, EY04_08875, EY04_14900, EY04_14940, EY04_15515, EY04_16185, EY04_25830.
11) (3R)-3-Hydroxyoctanoyl-[acyl-carrier protein] <=> trans-Oct-2-enoyl-[acp]. (3R)-3-Hydroxyoctanoyl-[acyl-carrier protein] <=> trans-Oct-2-enoyl-[acp] + H2O (R04537, EC 4.2.1.59). Catalysed by 3-hydroxyacyl-[acyl-carrier protein] dehydratase / trans-2-decenoyl-[acyl-carrier protein] isomerase: EY04_08260; 3-hydroxyacyl-[acyl-carrier-protein] dehydratase: EY04_05270.
12) trans-Oct-2-enoyl-[acp] <=> Octanoyl-[acp]. Octanoyl-[acp] + NAD+ <=> trans-Oct-2-enoyl-[acp] + NADH + H+ (R04958, EC 1.3.1.9). Catalysed by enoyl-[acyl-carrier protein] reductase / trans-2-enoyl-CoA reductase (NAD+): EY04_12735.
13) Octanoyl-[acp] + Malonyl-[acyl-carrier protein] => 3-Oxodecanoyl-[acp]. Octanoyl-[acp] + Malonyl-[acyl-carrier protein] <=> 3-Oxodecanoyl-[acp] + CO2 + Acyl-carrier protein (R04960, EC 2.3.1.179, 2.3.1.41). Catalysed by 3-oxoacyl-[acyl-carrier-protein] synthase I: EY04_01690, EY04_08255, EY04_18315; 3-oxoacyl-[acyl-carrier-protein] synthase II: EY04_01675, EY04_08585, EY04_10035, EY04_25860.
14) 3-Oxodecanoyl-[acp] <=> (3R)-3-Hydroxydecanoyl-[acyl-carrier protein]. (3R)-3-Hydroxydecanoyl-[acyl-carrier protein] + NADP+ <=> 3-Oxodecanoyl-[acp] + NADPH (R04534, EC 1.1.1.100). Catalysed by 3-oxoacyl-[acyl-carrier protein] reductase: EY04_00745, fabG, EY04_08875, EY04_14900, EY04_14940, EY04_15515, EY04_16185, EY04_25830.
15) (3R)-3-Hydroxydecanoyl-[acyl-carrier protein] <=> trans-Dec-2-enoyl-[acp]. (3R)-3-Hydroxydecanoyl-[acyl-carrier protein] <=> trans-Dec-2-enoyl-[acp] + H2O (R04535, EC 4.2.1.59). Catalysed by 3-hydroxyacyl-[acyl-carrier protein] dehydratase / trans-2-decenoyl-[acyl-carrier protein] isomerase: EY04_08260; 3-hydroxyacyl-[acyl-carrier-protein] dehydratase: EY04_05270.
16) trans-Dec-2-enoyl-[acp] <=> Decanoyl-[acp]. Decanoyl-[acp] + NAD+ <=> trans-Dec-2-enoyl-[acp] + NADH + H+ (R04961, EC 1.3.1.9). Catalysed by enoyl-[acyl-carrier protein] reductase / trans-2-enoyl-CoA reductase (NAD+): EY04_12735.
17) Decanoyl-[acp] + Malonyl-[acyl-carrier protein] => 3-Oxododecanoyl-[acp]. Decanoyl-[acp] + Malonyl-[acyl-carrier protein] <=> 3-Oxododecanoyl-[acp] + CO2 + Acyl-carrier protein (R04963, EC 2.3.1.179, 2.3.1.41). Catalysed by 3-oxoacyl-[acyl-carrier-protein] synthase I: EY04_01690, EY04_08255, EY04_18315; 3-oxoacyl-[acyl-carrier-protein] synthase II: EY04_01675, EY04_08585, EY04_10035, EY04_25860.
18) 3-Oxododecanoyl-[acp] <=> (3R)-3-Hydroxydodecanoyl-[acyl-carrier protein]. (3R)-3-Hydroxydodecanoyl-[acyl-carrier protein] + NADP+ <=> 3-Oxododecanoyl-[acp] + NADPH + H+ (R04964, EC 1.1.1.100). Catalysed by 3-oxoacyl-[acyl-carrier protein] reductase: EY04_00745, fabG, EY04_08875, EY04_14900, EY04_14940, EY04_15515, EY04_16185, EY04_25830.
19) (3R)-3-Hydroxydodecanoyl-[acyl-carrier protein] <=> trans-Dodec-2-enoyl-[acp]. (3R)-3-Hydroxydodecanoyl-[acyl-carrier protein] <=> trans-Dodec-2-enoyl-[acp] + H2O (R04965, EC 4.2.1.59). Catalysed by 3-hydroxyacyl-[acyl-carrier protein] dehydratase / trans-2-decenoyl-[acyl-carrier protein] isomerase: EY04_08260; 3-hydroxyacyl-[acyl-carrier-protein] dehydratase: EY04_05270.
20) trans-Dodec-2-enoyl-[acp] <=> Dodecanoyl-[acyl-carrier protein]. Dodecanoyl-[acyl-carrier protein] + NAD+ <=> trans-Dodec-2-enoyl-[acp] + NADH + H+ (R04724, EC 1.3.1.9). Catalysed by enoyl-[acyl-carrier protein] reductase / trans-2-enoyl-CoA reductase (NAD+): EY04_12735.
21) Dodecanoyl-[acyl-carrier protein] + Malonyl-[acyl-carrier protein] => 3-Oxotetradecanoyl-[acp]. Dodecanoyl-[acyl-carrier protein] + Malonyl-[acyl-carrier protein] <=> 3-Oxotetradecanoyl-[acp] + CO2 + Acyl-carrier protein (R04726, EC 2.3.1.179, 2.3.1.41). Catalysed by 3-oxoacyl-[acyl-carrier-protein] synthase I: EY04_01690, EY04_08255, EY04_18315; 3-oxoacyl-[acyl-carrier-protein] synthase II: EY04_01675, EY04_08585, EY04_10035, EY04_25860.
22) 3-Oxotetradecanoyl-[acp] <=> (3R)-3-Hydroxytetradecanoyl-[acyl-carrier protein]. (3R)-3-Hydroxytetradecanoyl-[acyl-carrier protein] + NADP+ <=> 3-Oxotetradecanoyl-[acp] + NADPH + H+ (R04566, EC 1.1.1.100). Catalysed by 3-oxoacyl-[acyl-carrier protein] reductase: EY04_00745, fabG, EY04_08875, EY04_14900, EY04_14940, EY04_15515, EY04_16185, EY04_25830.
23) (3R)-3-Hydroxytetradecanoyl-[acyl-carrier protein] <=> trans-Tetradec-2-enoyl-[acp]. (3R)-3-Hydroxytetradecanoyl-[acyl-carrier protein] <=> trans-Tetradec-2-enoyl-[acp] + H2O (R04568, EC 4.2.1.59). Catalysed by 3-hydroxyacyl-[acyl-carrier protein] dehydratase / trans-2-decenoyl-[acyl-carrier protein] isomerase: EY04_08260; 3-hydroxyacyl-[acyl-carrier-protein] dehydratase: EY04_05270.
24) trans-Tetradec-2-enoyl-[acp] <=> Tetradecanoyl-[acp]. Tetradecanoyl-[acp] + NAD+ <=> trans-Tetradec-2-enoyl-[acp] + NADH + H+ (R04966, EC 1.3.1.9). Catalysed by enoyl-[acyl-carrier protein] reductase / trans-2-enoyl-CoA reductase (NAD+): EY04_12735.
25) Tetradecanoyl-[acp] + Malonyl-[acyl-carrier protein] => 3-Oxohexadecanoyl-[acp]. Tetradecanoyl-[acp] + Malonyl-[acyl-carrier protein] <=> 3-Oxohexadecanoyl-[acp] + CO2 + Acyl-carrier protein (R04968, EC 2.3.1.179, 2.3.1.41). Catalysed by 3-oxoacyl-[acyl-carrier-protein] synthase I: EY04_01690, EY04_08255, EY04_18315; 3-oxoacyl-[acyl-carrier-protein] synthase II: EY04_01675, EY04_08585, EY04_10035, EY04_25860.
26) 3-Oxohexadecanoyl-[acp] <=> (3R)-3-Hydroxypalmitoyl-[acyl-carrier protein]. (3R)-3-Hydroxypalmitoyl-[acyl-carrier protein] + NADP+ <=> 3-Oxohexadecanoyl-[acp] + NADPH + H+ (R04543, EC 1.1.1.100). Catalysed by 3-oxoacyl-[acyl-carrier protein] reductase: EY04_00745, fabG, EY04_08875, EY04_14900, EY04_14940, EY04_15515, EY04_16185, EY04_25830.
27) (3R)-3-Hydroxypalmitoyl-[acyl-carrier protein] <=> trans-Hexadec-2-enoyl-[acp]. (3R)-3-Hydroxypalmitoyl-[acyl-carrier protein] <=> trans-Hexadec-2-enoyl-[acp] + H2O (R04544, EC 4.2.1.59). Catalysed by 3-hydroxyacyl-[acyl-carrier protein] dehydratase / trans-2-decenoyl-[acyl-carrier protein] isomerase: EY04_08260; 3-hydroxyacyl-[acyl-carrier-protein] dehydratase: EY04_05270.
28) trans-Hexadec-2-enoyl-[acp] <=> Hexadecanoyl-[acp]. Hexadecanoyl-[acp] + NAD+ <=> trans-Hexadec-2-enoyl-[acp] + NADH + H+ (R04969, EC 1.3.1.9). Catalysed by enoyl-[acyl-carrier protein] reductase / trans-2-enoyl-CoA reductase (NAD+): EY04_12735.

[Fatty acid biosynthesis, initiation (module M00082, complete in this genome)]
1) Acetyl-CoA <=> Malonyl-CoA. ATP + Acetyl-CoA + HCO3- <=> ADP + Orthophosphate + Malonyl-CoA (R00742, EC 6.4.1.2). Catalysed by acetyl-CoA carboxylase, biotin carboxylase subunit: EY04_02655, EY04_23090; acetyl-CoA carboxylase carboxyl transferase subunit alpha: EY04_05295; acetyl-CoA carboxylase carboxyl transferase subunit beta: EY04_09730; acetyl-CoA carboxylase biotin carboxyl carrier protein: EY04_02660, EY04_23095.
2) Malonyl-CoA => Malonyl-[acyl-carrier protein]. Malonyl-CoA + Acyl-carrier protein <=> CoA + Malonyl-[acyl-carrier protein] (R01626, EC 2.3.1.39). Catalysed by [acyl-carrier-protein] S-malonyltransferase: EY04_08570.
3) From the substrate of step 1: Acetyl-CoA => Acetyl-[acyl-carrier protein]. Reaction R01624. No gene is listed for this step.
4) Acetyl-[acyl-carrier protein] + Malonyl-[acyl-carrier protein] => Acetoacetyl-[acp]. Reaction R04355 (EY04_01690, EY04_08255, EY04_18315, EY04_01675, EY04_08585, EY04_10035, EY04_25860), as in step 1 of module M00083.
  Alternative to steps 3-4: Acetyl-CoA + Malonyl-[acyl-carrier protein] => Acetoacetyl-[acp]. Acetyl-CoA + Malonyl-[acyl-carrier protein] <=> Acetoacetyl-[acp] + CoA + CO2 (R10707, EC 2.3.1.180). Catalysed by 3-oxoacyl-[acyl-carrier-protein] synthase III: EY04_07675, EY04_20830.

[Further reactions]
  Hexadecanoic acid => Palmitoyl-CoA. ATP + Hexadecanoic acid + CoA <=> AMP + Palmitoyl-CoA + Diphosphate (R01280, EC 6.2.1.3). Catalysed by long-chain-fatty-acid---CoA ligase: EY04_08295, EY04_23310, EY04_23315, EY04_27460.
  Acyl-[acyl-carrier protein] + Malonyl-[acyl-carrier protein] => 3-Oxoacyl-[acyl-carrier protein]. Acyl-[acyl-carrier protein] + Malonyl-[acyl-carrier protein] <=> 3-Oxoacyl-[acyl-carrier protein] + CO2 + Acyl-carrier protein (R02768, EC 2.3.1.179, 2.3.1.41). Catalysed by 3-oxoacyl-[acyl-carrier-protein] synthase I: EY04_01690, EY04_08255, EY04_18315; 3-oxoacyl-[acyl-carrier-protein] synthase II: EY04_01675, EY04_08585, EY04_10035, EY04_25860.
  3-Oxoacyl-[acyl-carrier protein] <=> (3R)-3-Hydroxyacyl-[acyl-carrier protein]. (3R)-3-Hydroxyacyl-[acyl-carrier protein] + NADP+ <=> 3-Oxoacyl-[acyl-carrier protein] + NADPH + H+ (R02767, EC 1.1.1.100). Catalysed by 3-oxoacyl-[acyl-carrier protein] reductase: EY04_00745, fabG, EY04_08875, EY04_14900, EY04_14940, EY04_15515, EY04_16185, EY04_25830.
  (3R)-3-Hydroxyacyl-[acyl-carrier protein] <=> trans-2,3-Dehydroacyl-[acyl-carrier protein]. (3R)-3-Hydroxyacyl-[acyl-carrier protein] <=> trans-2,3-Dehydroacyl-[acyl-carrier protein] + H2O (R10208, EC 4.2.1.59). Catalysed by 3-hydroxyacyl-[acyl-carrier protein] dehydratase / trans-2-decenoyl-[acyl-carrier protein] isomerase: EY04_08260; 3-hydroxyacyl-[acyl-carrier-protein] dehydratase: EY04_05270.
  trans-2,3-Dehydroacyl-[acyl-carrier protein] <=> Acyl-[acyl-carrier protein]. Acyl-[acyl-carrier protein] + NAD+ <=> trans-2,3-Dehydroacyl-[acyl-carrier protein] + NADH + H+ (R01403, EC 1.3.1.9). Catalysed by enoyl-[acyl-carrier protein] reductase / trans-2-enoyl-CoA reductase (NAD+): EY04_12735.
  Hexadecanoyl-[acp] + Malonyl-[acyl-carrier protein] => 3-Oxostearoyl-[acp]. Hexadecanoyl-[acp] + Malonyl-[acyl-carrier protein] <=> 3-Oxostearoyl-[acp] + Acyl-carrier protein + CO2 (R07762, EC 2.3.1.179, 2.3.1.41). Catalysed by 3-oxoacyl-[acyl-carrier-protein] synthase I: EY04_01690, EY04_08255, EY04_18315; 3-oxoacyl-[acyl-carrier-protein] synthase II: EY04_01675, EY04_08585, EY04_10035, EY04_25860.
  3-Oxostearoyl-[acp] <=> (3R)-3-Hydroxyoctadecanoyl-[acyl-carrier protein]. 3-Oxostearoyl-[acp] + NADPH + H+ <=> (3R)-3-Hydroxyoctadecanoyl-[acyl-carrier protein] + NADP+ (R07763, EC 1.1.1.100). Catalysed by 3-oxoacyl-[acyl-carrier protein] reductase: EY04_00745, fabG, EY04_08875, EY04_14900, EY04_14940, EY04_15515, EY04_16185, EY04_25830.
  (3R)-3-Hydroxyoctadecanoyl-[acyl-carrier protein] <=> (2E)-Octadecenoyl-[acp]. (3R)-3-Hydroxyoctadecanoyl-[acyl-carrier protein] <=> (2E)-Octadecenoyl-[acp] + H2O (R07764, EC 2.3.1.-, 4.2.1.-). Catalysed by 3-hydroxyacyl-[acyl-carrier-protein] dehydratase: EY04_05270.
  trans-Dec-2-enoyl-[acp] <=> cis-Dec-3-enoyl-[acp] (R07639, EC 5.3.3.14). Catalysed by 3-hydroxyacyl-[acyl-carrier protein] dehydratase / trans-2-decenoyl-[acyl-carrier protein] isomerase: EY04_08260.
  Long-chain fatty acid => Long-chain acyl-CoA. ATP + Long-chain fatty acid + CoA <=> AMP + Diphosphate + Long-chain acyl-CoA (R00390, EC 6.2.1.3). Catalysed by long-chain-fatty-acid---CoA ligase: EY04_08295, EY04_23310, EY04_23315, EY04_27460.

[Other genes on the map]
  EY04_01755: acyl carrier protein [K02078]
  EY04_01760: acyl carrier protein [K02078]
  EY04_07305: phosphopantetheine-containing protein [K02078]
  EY04_08580: acyl carrier protein [K02078]
  EY04_20825: acyl carrier protein [K02078]
  EY04_25850: hypothetical protein [K02078]

[Modules complete in this genome]
  beta-Oxidation, acyl-CoA synthesis (M00086)
  Fatty acid biosynthesis, initiation (M00082)
  Fatty acid biosynthesis, elongation (M00083)
